D-alanine biosynthesis in Oceanospirillum multiglobuliferum

Class: Amino-acid biosynthesis. Proteins placed by automatic annotation (unreviewed entries).

Sub-pathway: D-alanine from L-alanine
Step 1 of 1: alanine racemase (EC 5.1.1.1). Genes: BTE48_11030 (A0A1T4SBC0)
  L-alanine = D-alanine [RHEA:20249]
